One subsystem of EMBL GEMs Mycobacterium shinjukuense CCUG 53584, a genome-scale metabolic model of Mycobacterium shinjukuense CCUG 53584: 21 reactions and 18 genes.
The model file names no subsystems; reactions are grouped by the subsystem or pathway that their identifiers have in BiGG, VMH, KEGG or MetaCyc, so a group may be only a fragment of its pathway.

- D-Erythrose 4-phosphate + H2O + Phosphoenolpyruvate → 2-Dehydro-3-deoxy-D-arabino-heptonate 7-phosphate + Phosphate in the cytosol. 3-deoxy-D-arabino-heptulosonate 7-phosphate synthetase (EC 2.5.1.54), encoded by WP_083046921.1.
- 2-Dehydro-3-deoxy-D-arabino-heptonate 7-phosphate → 3-Dehydroquinate + Phosphate in the cytosol. 3-dehydroquinate synthase (EC 4.2.3.4), encoded by WP_083048415.1.
- 3-Dehydroquinate → 3-Dehydroshikimate + H2O in the cytosol. 3-dehydroquinate dehydratase, irreversible (EC 4.2.1.10), encoded by WP_083048417.1.
- 3-Dehydroshikimate + H+ + NADPH ⇌ NADP+ + Shikimate in the cytosol. Shikimate dehydrogenase (EC 1.1.1.282), encoded by WP_083051507.1.
- ATP + Shikimate → ADP + H+ + Shikimate 5-phosphate in the cytosol. Shikimate kinase (EC 2.7.1.71), encoded by WP_083048412.1.
- Phosphoenolpyruvate + Shikimate 5-phosphate ⇌ 5-O-(1-Carboxyvinyl)-3-phosphoshikimate + Phosphate in the cytosol. 3-phosphoshikimate 1-carboxyvinyltransferase (EC 2.5.1.19), encoded by WP_083047351.1.
- 5-O-(1-Carboxyvinyl)-3-phosphoshikimate → Chorismate + Phosphate in the cytosol. Chorismate synthase (EC 4.2.3.5), encoded by WP_083048488.1.
- Chorismate + L-Glutamine → Anthranilate + L-Glutamate + H+ + Pyruvate in the cytosol. Anthranilate synthase (EC 4.1.3.27), encoded by WP_083046044.1 or WP_083046212.1.
- Anthranilate + 5-Phospho-alpha-D-ribose 1-diphosphate → Diphosphate + N-(5-Phospho-D-ribosyl)anthranilate in the cytosol. Anthranilate phosphoribosyltransferase (EC 2.4.2.18), encoded by WP_083046858.1.
- N-(5-Phospho-D-ribosyl)anthranilate → 1-(2-Carboxyphenylamino)-1-deoxy-D-ribulose 5-phosphate in the cytosol. Phosphoribosylanthranilate isomerase (irreversible) (EC 5.3.1.24), encoded by WP_083046037.1.
- 1-(2-Carboxyphenylamino)-1-deoxy-D-ribulose 5-phosphate + H+ → C'-(3-Indolyl)-glycerol 3-phosphate + CO2 + H2O in the cytosol. Indole-3-glycerol-phosphate synthase (EC 4.1.1.48), encoded by WP_083046046.1.
- C'-(3-Indolyl)-glycerol 3-phosphate + L-Serine → Glyceraldehyde 3-phosphate + H2O + L-Tryptophan in the cytosol. Tryptophan synthase (indoleglycerol phosphate) (EC 4.2.1.20), encoded by WP_083046047.1 and WP_083046105.1.
- C'-(3-Indolyl)-glycerol 3-phosphate → Glyceraldehyde 3-phosphate + Indole in the cytosol. Tryptophan synthase (indoleglycerol phosphate) (EC 4.2.1.20), encoded by WP_083046047.1 and WP_083046105.1.
- Indole + L-Serine → H2O + L-Tryptophan in the cytosol. Tryptophan synthase (indole) (EC 4.2.1.20), encoded by WP_083046047.1 and WP_083046105.1.
- 2-Oxoglutarate + L-Phenylalanine ⇌ L-Glutamate + Phenylpyruvate in the cytosol. Phenylalanine transaminase (EC 2.6.1.9), encoded by WP_083050725.1.
- 2-Oxoglutarate + L-Tyrosine ⇌ 3-(4-Hydroxyphenyl)pyruvate + L-Glutamate in the cytosol. Tyrosine transaminase (EC 2.6.1.1, 2.6.1.5, 2.6.1.57), encoded by WP_083050725.1.
- 3-(4-Hydroxyphenyl)pyruvate + CoA + Ferredoxin (oxidized form 4:2) ⇌ CO2 + H+ + 4 Hydroxyphenylacetyl CoA C29H42N7O18P3S + Ferredoxin (reduced form 4:2) in the cytosol. Indolepyruvate ferredoxin oxidoreductase (hydroxyphenylpyvurate), no gene assigned.
- Chorismate → Prephenate in the cytosol. Chorismate mutase (EC 5.4.99.5), no gene assigned.
- NAD+ + Prephenate → 3-(4-Hydroxyphenyl)pyruvate + CO2 + NADH in the cytosol. Prephenate dehydrogenase (EC 1.3.1.12), encoded by WP_083046783.1.
- H+ + Prephenate → CO2 + H2O + Phenylpyruvate in the cytosol. Prephenate dehydratase (EC 4.2.1.91), encoded by WP_083049285.1.
- H+ + Indolepyruvate ⇌ CO2 + Indole 3 acetaldehyde in the cytosol. Indole 3 pyruvate decarboxylase (EC 4.1.1.74), encoded by WP_083050066.1.

Subsystem: Tyrosine, Tryptophan, and Phenylalanine Metabolism